# Cell cycle organisation > mitosis and meiosis > meiotic recombination > meiotic crossover > class I interference-sensitive crossover pathway > MSH4-MSH5 Holliday junction stabilizing heterodimer > component MSH4

Organism: Dioscorea dumetorum
Source: MapMan bin assignment (PLAZA 5.0)

Genes assigned to this bin (1):
- DDU643G0106

Identifier: 13.3.5.5.1.2.1
Parent bin: Cell cycle organisation > mitosis and meiosis > meiotic recombination > meiotic crossover > class I interference-sensitive crossover pathway > MSH4-MSH5 Holliday junction stabilizing heterodimer
